Ligand: igfbp5
Organism: Xenopus tropicalis

Receptors in cell-cell communication lists:
1. cav1: listed by ConnectomeDB2025; inferred from the human pair; PMID 20345844